A KEGG organism pathway
Organism: Acidihalobacter prosperus (Prokaryotes > Bacteria > other Gammaproteobacteria > Acidihalobacter)
Projected from a reference pathway through KEGG orthologs, so not all of it need apply to this organism.

## Reaction sequence 1
1. Pyruvate + Thiamin diphosphate => 2-(alpha-Hydroxyethyl)thiamine diphosphate. Pyruvate + Thiamin diphosphate <=> 2-(alpha-Hydroxyethyl)thiamine diphosphate + CO2 (R00014, EC 1.2.4.1). Catalysed by pyruvate dehydrogenase E1 component: BI364_03890.
2. 2-(alpha-Hydroxyethyl)thiamine diphosphate + Enzyme N6-(lipoyl)lysine <=> [Dihydrolipoyllysine-residue acetyltransferase] S-acetyldihydrolipoyllysine + Thiamin diphosphate (R03270, EC 1.2.4.1). Catalysed by pyruvate dehydrogenase E1 component: BI364_03890.
3. [Dihydrolipoyllysine-residue acetyltransferase] S-acetyldihydrolipoyllysine <=> Acetyl-CoA + Enzyme N6-(dihydrolipoyl)lysine. Acetyl-CoA + Enzyme N6-(dihydrolipoyl)lysine <=> CoA + [Dihydrolipoyllysine-residue acetyltransferase] S-acetyldihydrolipoyllysine (R02569, EC 2.3.1.12). Catalysed by pyruvate dehydrogenase E2 component (dihydrolipoyllysine-residue acetyltransferase): BI364_03895.
Alternative to steps 1-3: Pyruvate => Acetyl-CoA. Pyruvate + CoA + NAD+ <=> Acetyl-CoA + CO2 + NADH + H+ (R00209, EC 1.2.1.104). Catalysed by pyruvate dehydrogenase E1 component: BI364_03890; dihydrolipoyl dehydrogenase: BI364_00215, BI364_03900, BI364_12150; pyruvate dehydrogenase E2 component (dihydrolipoyllysine-residue acetyltransferase): BI364_03895.
4. Enzyme N6-(dihydrolipoyl)lysine <=> Enzyme N6-(lipoyl)lysine. Enzyme N6-(dihydrolipoyl)lysine + NAD+ <=> Enzyme N6-(lipoyl)lysine + NADH + H+ (R07618, EC 1.8.1.4). Catalysed by dihydrolipoyl dehydrogenase: BI364_00215, BI364_03900, BI364_12150.

## Reaction sequence 2
1. Phosphoenolpyruvate + CO2 => Oxaloacetate. Orthophosphate + Oxaloacetate <=> H2O + Phosphoenolpyruvate + CO2 (R00345, EC 4.1.1.31). Catalysed by phosphoenolpyruvate carboxylase: BI364_04520.
2. Oxaloacetate <=> (S)-Malate. (S)-Malate + NAD+ <=> Oxaloacetate + NADH + H+ (R00342, EC 1.1.1.37). Catalysed by malate dehydrogenase: BI364_06555.

## Further reactions
(S)-Malate <=> Pyruvate + CO2. (S)-Malate + NADP+ <=> Pyruvate + CO2 + NADPH + H+ (R00216, EC 1.1.1.40). Catalysed by malate dehydrogenase (oxaloacetate-decarboxylating)(NADP+): BI364_00245.
Pyruvate <=> Phosphoenolpyruvate. ATP + Pyruvate + H2O <=> AMP + Phosphoenolpyruvate + Orthophosphate (R00199, EC 2.7.9.2). Catalysed by pyruvate, water dikinase: BI364_16770.
Phosphoenolpyruvate => Pyruvate. ATP + Pyruvate <=> ADP + Phosphoenolpyruvate (R00200, EC 2.7.1.40). Catalysed by pyruvate kinase: BI364_01470, BI364_06650.
Acetyl phosphate => Acetate. Acetyl phosphate + H2O <=> Acetate + Orthophosphate (R00317, EC 3.6.1.7). Catalysed by acylphosphatase: BI364_12090.
Acetate <=> Acetyl adenylate. ATP + Acetate <=> Diphosphate + Acetyl adenylate (R00316, EC 6.2.1.1). Catalysed by acetyl-CoA synthetase: BI364_06695.
Acetyl adenylate <=> Acetyl-CoA. Acetyl adenylate + CoA <=> AMP + Acetyl-CoA (R00236, EC 6.2.1.1). Catalysed by acetyl-CoA synthetase: BI364_06695.
Acetyl-CoA => Acetoacetyl-CoA. 2 Acetyl-CoA <=> CoA + Acetoacetyl-CoA (R00238, EC 2.3.1.9). Catalysed by acetyl-CoA C-acetyltransferase: BI364_06195.
Pyruvate => Oxaloacetate. ATP + Pyruvate + HCO3- <=> ADP + Orthophosphate + Oxaloacetate (R00344, EC 6.4.1.1). Catalysed by pyruvate carboxylase subunit A: BI364_08470; pyruvate carboxylase subunit B: BI364_08465.
Acetyl-CoA => Malonyl-CoA. ATP + Acetyl-CoA + HCO3- <=> ADP + Orthophosphate + Malonyl-CoA (R00742, EC 6.4.1.2). Catalysed by acetyl-CoA carboxylase, biotin carboxylase subunit: BI364_02535; acetyl-CoA carboxylase carboxyl transferase subunit alpha: BI364_09775; acetyl-CoA carboxylase carboxyl transferase subunit beta: BI364_05440; acetyl-CoA carboxylase biotin carboxyl carrier protein: BI364_02540.
Acetyl-CoA => alpha-Isopropylmalate. alpha-Isopropylmalate + CoA <=> Acetyl-CoA + 3-Methyl-2-oxobutanoic acid + H2O (R01213, EC 2.3.3.13). Catalysed by 2-isopropylmalate synthase: BI364_10890, BI364_16585.
Phosphoenolpyruvate => Pyruvate. Nucleoside triphosphate + Pyruvate <=> NDP + Phosphoenolpyruvate (R02320, EC 2.7.1.40). Catalysed by pyruvate kinase: BI364_01470, BI364_06650.
(S)-Malate <=> Fumarate. (S)-Malate <=> Fumarate + H2O (R01082, EC 4.2.1.2). Catalysed by fumarate hydratase subunit alpha: BI364_08740; fumarate hydratase, class II: aspA (BI364_09245).
Fumarate => Succinate. Quinone + Succinate <=> Hydroquinone + Fumarate (R02164, EC 1.3.5.1). Catalysed by succinate dehydrogenase flavoprotein subunit: BI364_08730; succinate dehydrogenase iron-sulfur subunit: BI364_08770; succinate dehydrogenase subunit C: BI364_08765; succinate dehydrogenase subunit D: BI364_08760.
Ethanol <=> Acetaldehyde. Ethanol + NADP+ <=> Acetaldehyde + NADPH + H+ (R00746, EC 1.1.1.2). Catalysed by alcohol dehydrogenase (NADP+): BI364_06125.
Ethanol <=> Acetaldehyde. Ethanol + NAD+ <=> Acetaldehyde + NADH + H+ (R00754, EC 1.1.1.1). Catalysed by S-(hydroxymethyl)glutathione dehydrogenase / alcohol dehydrogenase: BI364_03065.
(R)-S-Lactoylglutathione => (R)-Lactate. (R)-S-Lactoylglutathione + H2O <=> Glutathione + (R)-Lactate (R01736, EC 3.1.2.6). Catalysed by hydroxyacylglutathione hydrolase: BI364_13435, BI364_11145.
(R)-S-Lactoylglutathione <=> Methylglyoxal. (R)-S-Lactoylglutathione <=> Glutathione + Methylglyoxal (R02530, EC 4.4.1.5). Catalysed by lactoylglutathione lyase: BI364_03995.

The pathway described above: Pyruvate metabolism - Acidihalobacter prosperus
KEGG pathway aprs00620
Class: Metabolism > Carbohydrate metabolism

## Modules complete in this genome
CAM (Crassulacean acid metabolism), dark (M00168)
Pyruvate oxidation, pyruvate => acetyl-CoA (M00307)
